L-isoleucine biosynthesis in Maribacter hydrothermalis

Class: Amino-acid biosynthesis. Proteins placed by automatic annotation (unreviewed entries).

Sub-pathway: 2-oxobutanoate from L-threonine
Step 1 of 1: threonine ammonia-lyase (EC 4.3.1.19). Genes: ilvA (A9200_18160, A0A1B7Z608), ilvA (A9200_14030, A0A1B7ZCV7)
  L-threonine = 2-oxobutanoate + NH4(+) [RHEA:22108]

Sub-pathway: L-isoleucine from 2-oxobutanoate
Step 1 of 4: acetolactate synthase (EC 2.2.1.6). Genes: A9200_18150 (A0A1B7Z610), A9200_18145 (A0A1B7Z6H6), A9200_14005 (A0A1B7ZCU1), A9200_14020 (A0A1B7ZCU2)
  2 pyruvate + H(+) = (2S)-2-acetolactate + CO2 [RHEA:25249]
Step 2 of 4: ketol-acid reductoisomerase (NADP(+)) (EC 1.1.1.86); ketol-acid reductoisomerase [NAD(P)(+)] (EC 1.1.1.383). Genes: ilvC (A9200_18155, A0A1B7Z5Y9), ilvC (A9200_14025, A0A1B7ZCT9)
  (2R)-2,3-dihydroxy-3-methylbutanoate + NADP(+) = (2S)-2-acetolactate + NADPH + H(+) [RHEA:22068]
  (2R,3R)-2,3-dihydroxy-3-methylpentanoate + NADP(+) = (S)-2-ethyl-2-hydroxy-3-oxobutanoate + NADPH + H(+) [RHEA:13493]
Step 3 of 4: dihydroxy-acid dehydratase (EC 4.2.1.9). Genes: ilvD (A9200_18140, A0A1B7Z602), ilvD (A9200_14000, A0A1B7ZD88)
  (2R)-2,3-dihydroxy-3-methylbutanoate = 3-methyl-2-oxobutanoate + H2O [RHEA:24809]
  (2R,3R)-2,3-dihydroxy-3-methylpentanoate = (S)-3-methyl-2-oxopentanoate + H2O [RHEA:27694]
Step 4 of 4: branched-chain-amino-acid transaminase (EC 2.6.1.42). Genes: A9200_09010 (A0A1B7Z1F9)
  L-leucine + 2-oxoglutarate = 4-methyl-2-oxopentanoate + L-glutamate [RHEA:18321]
  L-isoleucine + 2-oxoglutarate = (S)-3-methyl-2-oxopentanoate + L-glutamate [RHEA:24801]
  L-valine + 2-oxoglutarate = 3-methyl-2-oxobutanoate + L-glutamate [RHEA:24813]
Step 4 of 4: branched-chain-amino-acid transaminase (EC 2.6.1.42). Genes: ilvE (A9200_18135, A0A1B7Z603)
  L-isoleucine + 2-oxoglutarate = (S)-3-methyl-2-oxopentanoate + L-glutamate [RHEA:24801]
  L-valine + 2-oxoglutarate = 3-methyl-2-oxobutanoate + L-glutamate [RHEA:24813]
  L-leucine + 2-oxoglutarate = 4-methyl-2-oxopentanoate + L-glutamate [RHEA:18321]
